Organism: Miscanthus sinensis
Source: MapMan bin assignment (PLAZA 5.0)

Component DSP1 (1):
Misin05G092600

Component DSP2 (2):
Misin10G044700 Misin09G056800

Component DSP3/SIEL (2):
Misin02G385600 Misin01G394200

Component DSP4 (1):
Misin06G383400

Nuclease component CPSF73-I (2):
Misin01G002700, Misin01G002800

MapMan bin: RNA processing > RNA 3'-end processing > snRNA maturation > DSP snRNA processing complex
Identifier: 16.3.2.1
Parent bin: RNA processing > RNA 3'-end processing > snRNA maturation
Child terms with annotated genes: RNA processing > RNA 3'-end processing > snRNA maturation > DSP snRNA processing complex > component DSP1 (1); RNA processing > RNA 3'-end processing > snRNA maturation > DSP snRNA processing complex > component DSP2 (2); RNA processing > RNA 3'-end processing > snRNA maturation > DSP snRNA processing complex > component DSP3/SIEL (2); RNA processing > RNA 3'-end processing > snRNA maturation > DSP snRNA processing complex > component DSP4 (1); RNA processing > RNA 3'-end processing > snRNA maturation > DSP snRNA processing complex > nuclease component CPSF73-I (2)
